Ubiquinone biosynthesis in Thermosediminibacter oceani DSM 16646

Class: Cofactor biosynthesis. Proteins placed by automatic annotation (unreviewed entries).

Other members. Genes: Toce_1529 (D9RY50)
